Organism: Spirodela polyrhiza
Source: MapMan bin assignment (MapMan store resource 545)

Component (1):
spipo16g0016600

Co-activator component (1):
spipo5g0069000

MapMan bin: DNA damage response > DNA damage sensing and signalling > ATR pathway > ATR-ATRIP transducer kinase complex
Identifier: 14.1.2.3
Parent bin: DNA damage response > DNA damage sensing and signalling > ATR pathway
Child terms with annotated genes: DNA damage response > DNA damage sensing and signalling > ATR pathway > ATR-ATRIP transducer kinase complex > kinase component ATR (1); DNA damage response > DNA damage sensing and signalling > ATR pathway > ATR-ATRIP transducer kinase complex > kinase co-activator component ATRIP (1)
